Capsule polysaccharide biosynthesis in Weissella koreensis

Class: Capsule biogenesis. Proteins placed by automatic annotation (unreviewed entries).

Member: non-specific protein-tyrosine kinase (EC 2.7.10.2). Genes: FY536_06720 (A0A7H1MNC2)
  L-tyrosyl-[protein] + ATP = O-phospho-L-tyrosyl-[protein] + ADP + H(+) [RHEA:10596]
